Protein translocation > peroxisome > importomer translocation system > receptor export system > Pex1-Pex6 subcomplex > component Pex6
Prasinoderma coloniale, MapMan bin assignment (PLAZA 5.0)

Identifier: 23.4.1.5.1.2
Parent bin: Protein translocation > peroxisome > importomer translocation system > receptor export system > Pex1-Pex6 subcomplex

Genes assigned to this bin (1):
- PRCOL_00004518
